A KEGG organism pathway
Organism: Salmonella sp. SSDFZ69 (Prokaryotes > Bacteria > Enterobacteria > Salmonella)
Projected from a reference pathway through KEGG orthologs, so not all of it need apply to this organism.

Reaction sequence 1
1) 5-Phospho-alpha-D-ribose 1-diphosphate <=> 1-(5-Phospho-D-ribosyl)-ATP. 1-(5-Phospho-D-ribosyl)-ATP + Diphosphate <=> ATP + 5-Phospho-alpha-D-ribose 1-diphosphate (R01071, EC 2.4.2.17). Catalysed by ATP phosphoribosyltransferase: EOS98_08640.
2) 1-(5-Phospho-D-ribosyl)-ATP => Phosphoribosyl-AMP. 1-(5-Phospho-D-ribosyl)-ATP + H2O <=> Phosphoribosyl-AMP + Diphosphate (R04035, EC 3.6.1.31). Catalysed by phosphoribosyl-AMP cyclohydrolase / phosphoribosyl-ATP pyrophosphohydrolase: EOS98_08605.
3) Phosphoribosyl-AMP => 5-(5-Phospho-D-ribosylaminoformimino)-1-(5-phosphoribosyl)-imidazole-4-carboxamide. Phosphoribosyl-AMP + H2O <=> 5-(5-Phospho-D-ribosylaminoformimino)-1-(5-phosphoribosyl)-imidazole-4-carboxamide (R04037, EC 3.5.4.19). Catalysed by phosphoribosyl-AMP cyclohydrolase / phosphoribosyl-ATP pyrophosphohydrolase: EOS98_08605.
4) 5-(5-Phospho-D-ribosylaminoformimino)-1-(5-phosphoribosyl)-imidazole-4-carboxamide <=> N-(5'-Phospho-D-1'-ribulosylformimino)-5-amino-1-(5''-phospho-D-ribosyl)-4-imidazolecarboxamide (R04640, EC 5.3.1.16). Catalysed by phosphoribosylformimino-5-aminoimidazole carboxamide ribotide isomerase: EOS98_08615.
5) N-(5'-Phospho-D-1'-ribulosylformimino)-5-amino-1-(5''-phospho-D-ribosyl)-4-imidazolecarboxamide => D-erythro-1-(Imidazol-4-yl)glycerol 3-phosphate. N-(5'-Phospho-D-1'-ribulosylformimino)-5-amino-1-(5''-phospho-D-ribosyl)-4-imidazolecarboxamide + L-Glutamine <=> D-erythro-1-(Imidazol-4-yl)glycerol 3-phosphate + 1-(5'-Phosphoribosyl)-5-amino-4-imidazolecarboxamide + L-Glutamate (R04558, EC 4.3.2.10). Catalysed by imidazole glycerol-phosphate synthase subunit HisF: hisF (EOS98_08610); imidazole glycerol-phosphate synthase subunit HisH: hisH (EOS98_08620).
6) D-erythro-1-(Imidazol-4-yl)glycerol 3-phosphate => 3-(Imidazol-4-yl)-2-oxopropyl phosphate. D-erythro-1-(Imidazol-4-yl)glycerol 3-phosphate <=> 3-(Imidazol-4-yl)-2-oxopropyl phosphate + H2O (R03457, EC 4.2.1.19). Catalysed by imidazoleglycerol-phosphate dehydratase / histidinol-phosphatase: hisB (EOS98_08625).
7) 3-(Imidazol-4-yl)-2-oxopropyl phosphate <=> L-Histidinol phosphate. L-Histidinol phosphate + 2-Oxoglutarate <=> 3-(Imidazol-4-yl)-2-oxopropyl phosphate + L-Glutamate (R03243, EC 2.6.1.9). Catalysed by histidinol-phosphate aminotransferase: EOS98_08630.
8) L-Histidinol phosphate => L-Histidinol. L-Histidinol phosphate + H2O <=> L-Histidinol + Orthophosphate (R03013, EC 3.1.3.15). Catalysed by imidazoleglycerol-phosphate dehydratase / histidinol-phosphatase: hisB.
9) L-Histidinol => L-Histidinal. L-Histidinol + NAD+ <=> L-Histidinal + NADH + H+ (R03012, EC 1.1.1.23). Catalysed by histidinol dehydrogenase: hisD (EOS98_08635).
10) L-Histidinal => L-Histidine. L-Histidinal + H2O + NAD+ <=> L-Histidine + NADH + H+ (R01163, EC 1.1.1.23). Catalysed by histidinol dehydrogenase: hisD.

Reaction sequence 2 (genes listed for only part of it)
1) L-Histidine => Urocanate. L-Histidine <=> Urocanate + Ammonia (R01168, EC 4.3.1.3). Catalysed by histidine ammonia-lyase: hutH (EOS98_15220).
2) Urocanate => 4-Imidazolone-5-propanoate. 4-Imidazolone-5-propanoate <=> Urocanate + H2O (R02914, EC 4.2.1.49). Catalysed by urocanate hydratase: hutU (EOS98_15225).
3) 4-Imidazolone-5-propanoate => N-Formimino-L-glutamate. 4-Imidazolone-5-propanoate + H2O <=> N-Formimino-L-glutamate (R02288, EC 3.5.2.7). Catalysed by imidazolonepropionase: EOS98_15240.
4) N-Formimino-L-glutamate => N-Formyl-L-glutamate. Reaction R02286. No gene is listed for this step.
5) N-Formyl-L-glutamate => L-Glutamate. Reaction R00525. No gene is listed for this step.
- Alternative to steps 4-5: N-Formimino-L-glutamate => L-Glutamate. N-Formimino-L-glutamate + H2O <=> L-Glutamate + Formamide (R02285, EC 3.5.3.8). Catalysed by formiminoglutamase: EOS98_15235.

This pathway is Histidine metabolism - Salmonella sp. SSDFZ69.
KEGG pathway salz00340
Class: Metabolism > Amino acid metabolism

Modules complete in this genome
- Histidine biosynthesis, PRPP => histidine (M00026)
- Histidine degradation, histidine => N-formiminoglutamate => glutamate (M00045)
